Carbohydrate-active enzymes of one genome, by CAZy family (locus or protein name [GenBank protein]).
Glycoside Hydrolases (GH) in 34 proteins; GlycosylTransferases (GT) in 25 proteins; Carbohydrate Esterases (CE) in 3 proteins; Carbohydrate-Binding Modules (CBM) in 14 proteins

GH1
  KX728_08215 [QXW61244.1]
  KX728_05135 (LacG) [QXW60660.1]
  KX728_06555 [QXW60930.1]
GH2+CBM71+CBM71
  KX728_03345 [QXW62013.1]
GH8
  KX728_03090 [QXW61966.1]
GH13
  KX728_07835 [QXW61171.1]
  KX728_02145 (GtfA) [QXW61792.1]
  KX728_03590 [QXW62061.1]
GH20
  KX728_08905 [QXW61379.1]
GH20+GH20
  KX728_00285 [QXW61492.1]
GH23
  KX728_04970 [QXW60630.1]
GH25
  KX728_05260 [QXW60685.1]
GH29
  KX728_01550 [QXW61703.1]
  KX728_08935 [QXW62333.1]
GH32
  KX728_07250 [QXW61059.1]
GH35
  KX728_00295 [QXW61494.1]
GH36
  KX728_02125 [QXW62294.1]
GH38
  KX728_08915 [QXW61381.1]
GH70
  glucosyltransferase R (GtfR) [QFZ93600.1]
  KX728_06315 [QXW60884.1]
GH73
  KX728_05720 [QXW60772.1]
GH77
  KX728_00575 (MalQ) [QXW61549.1]
GH92
  KX728_08930 [QXW61384.1]
GH95
  KX728_01665 [QXW61720.1]
GH101+CBM32
  KX728_07730 [QXW61151.1]
GH125
  KX728_08920 [QXW61382.1]
GT2
  glycosyltransferase [AGJ84236.1]
  KX728_03085 [QXW61965.1]
  KX728_08840 [QXW61366.1]
  KX728_07780 [QXW61160.1]
  KX728_04625 [QXW62257.1]
  KX728_03655 [QXW62074.1]
GT4
  KX728_07790 [QXW61162.1]
  KX728_07395 (GtfA) [QXW61086.1]
  KX728_07795 [QXW61163.1]
  KX728_05485 [QXW60728.1]
  KX728_05490 [QXW60729.1]
GT5
  KX728_04590 (GlgA) [QXW62250.1]
GT8
  KX728_07390 (GtfB) [QXW61085.1]
  KX728_07425 [QXW61091.1]
  KX728_07430 [QXW61092.1]
GT28
  KX728_06655 [QXW60949.1]
GT35
  KX728_00580 (GlgP) [QXW61550.1]
GT51
  KX728_00605 (Pbp1B) [QXW61555.1]
  KX728_07720 (Pbp1A) [QXW61149.1]
  KX728_00915 (Pbp2A) [QXW61596.1]
GT113
  KX728_07760 [QXW61156.1]
GT119
  KX728_05530 [QXW60737.1]
  KX728_06330 [QXW60886.1]
GT121
  KX728_02150 [QXW62295.1]
GT125
  KX728_07775 [QXW61159.1]
CE4
  KX728_06295 [QXW60880.1]
CE7
  KX728_02605 [QXW62298.1]
CE9
  KX728_00800 (NagA) [QXW61577.1]
CBM32+GH20+CBM32+GH84+CBM32+CBM32
  KX728_07725 [QXW61150.1]
CBM32+GH85
  KX728_01755 [QXW61738.1]
CBM34+GH13
  KX728_04860 [QXW60610.1]
CBM40+GH33
  KX728_02610 [QXW61877.1]
CBM41+CBM41+CBM48+GH13
  KX728_08120 [QXW61226.1]
CBM41+CBM48+GH13
  KX728_04565 (PulA) [QXW62245.1]
CBM48+GH13
  KX728_04575 (GlgB) [QXW62247.1]
CBM50
  KX728_00780 [QXW61573.1]
  KX728_06965 [QXW61005.1]
  KX728_08805 [QXW61359.1]

This is Streptococcus oralis 34.